Pathway: Inositol phosphate metabolism - Microcaecilia unicolor
KEGG pathway muo00562
Organism: Microcaecilia unicolor (Eukaryotes > Animals > Amphibians > Gymnophiona)
Derived from the reference map by orthology, which does not show that the pathway is active here.
Class: Metabolism > Carbohydrate metabolism

[Inositol phosphate metabolism, PI=> PIP2 => Ins(1,4,5)P3 => Ins(1,3,4,5)P4 (module M00130, complete in this genome)]
1. 1-Phosphatidyl-D-myo-inositol => 1-Phosphatidyl-1D-myo-inositol 4-phosphate. ATP + 1-Phosphatidyl-D-myo-inositol <=> ADP + 1-Phosphatidyl-1D-myo-inositol 4-phosphate (R03361, EC 2.7.1.67). Catalysed by phosphatidylinositol 4-kinase A: PI4KA (115480729); phosphatidylinositol 4-kinase type 2: 115459263, PI4K2B (115461448), PI4K2A (115471065); phosphatidylinositol 4-kinase B: PI4KB (115457783).
2. 1-Phosphatidyl-1D-myo-inositol 4-phosphate => 1-Phosphatidyl-D-myo-inositol 4,5-bisphosphate. ATP + 1-Phosphatidyl-1D-myo-inositol 4-phosphate <=> ADP + 1-Phosphatidyl-D-myo-inositol 4,5-bisphosphate (R03469, EC 2.7.1.68). Catalysed by 1-phosphatidylinositol-4-phosphate 5-kinase: 115457460, 115459546, PIP5K1B (115463386), PIP5K1C (115479791); phosphatidylinositol-4-phosphate 5-kinase-like protein 1: PIP5KL1 (115472192).
3. 1-Phosphatidyl-D-myo-inositol 4,5-bisphosphate => D-myo-Inositol 1,4,5-trisphosphate. 1-Phosphatidyl-D-myo-inositol 4,5-bisphosphate + H2O <=> D-myo-Inositol 1,4,5-trisphosphate + 1,2-Diacyl-sn-glycerol (R03435, EC 3.1.4.11). Catalysed by phosphatidylinositol phospholipase C, gamma-1: PLCG1 (115475841), 115480882; phosphatidylinositol phospholipase C, delta: PLCD1 (115466569), PLCD4 (115474153), PLCD3 (115481831); phosphatidylinositol phospholipase C, beta: 115459092, PLCB1 (115465668), PLCB4 (115465671), PLCB2 (115478003), PLCB3 (115479646); phosphatidylinositol phospholipase C, gamma-2: PLCG2 (115470901); phosphatidylinositol phospholipase C, epsilon: PLCE1 (115470115); phosphatidylinositol phospholipase C, zeta: PLCZ1 (115477747); phosphatidylinositol phospholipase C, eta: PLCH2 (115456569), PLCH1 (115479207).
4. D-myo-Inositol 1,4,5-trisphosphate => 1D-myo-Inositol 1,3,4,5-tetrakisphosphate. ATP + D-myo-Inositol 1,4,5-trisphosphate <=> ADP + 1D-myo-Inositol 1,3,4,5-tetrakisphosphate (R03433, EC 2.7.1.127). Catalysed by 1D-myo-inositol-triphosphate 3-kinase: ITPKB (115465322), ITPKA (115477482), ITPKC (115479629).

[Inositol phosphate metabolism, Ins(1,3,4,5)P4 => Ins(1,3,4)P3 => myo-inositol (module M00131, complete in this genome)]
1. 1D-myo-Inositol 1,3,4,5-tetrakisphosphate => 1D-myo-Inositol 1,3,4-trisphosphate. 1D-myo-Inositol 1,3,4,5-tetrakisphosphate + H2O <=> 1D-myo-Inositol 1,3,4-trisphosphate + Orthophosphate (R03430, EC 3.1.3.56). Catalysed by inositol polyphosphate 5-phosphatase INPP5A: INPP5A (115470088); inositol polyphosphate 5-phosphatase INPP5J/K: INPP5J (115480785), INPP5K (115482476).
2. 1D-myo-Inositol 1,3,4-trisphosphate => D-myo-Inositol 3,4-bisphosphate. 1D-myo-Inositol 1,3,4-trisphosphate + H2O <=> D-myo-Inositol 3,4-bisphosphate + Orthophosphate (R03427, EC 3.1.3.57). Catalysed by inositol polyphosphate 1-phosphatase: 115465897, INPP1 (115474469).
3. D-myo-Inositol 3,4-bisphosphate => 1D-myo-Inositol 3-phosphate. D-myo-Inositol 3,4-bisphosphate + H2O <=> 1D-myo-Inositol 3-phosphate + Orthophosphate (R04372, EC 3.1.3.66). Catalysed by inositol polyphosphate-4-phosphatase: INPP4B (115462232), INPP4A (115469094).
4. 1D-myo-Inositol 3-phosphate => myo-Inositol. 1D-myo-Inositol 3-phosphate + H2O <=> myo-Inositol + Orthophosphate (R01187, EC 3.1.3.25). Catalysed by myo-inositol-1(or 4)-monophosphatase: IMPA2 (115476118), IMPA1 (115478526).

[Inositol phosphate metabolism, Ins(1,3,4)P3 => phytate (module M00132, complete in this genome)]
1. 1D-myo-Inositol 1,3,4-trisphosphate => 1D-myo-Inositol 1,3,4,6-tetrakisphosphate. ATP + 1D-myo-Inositol 1,3,4-trisphosphate <=> ADP + 1D-myo-Inositol 1,3,4,6-tetrakisphosphate (R03429, EC 2.7.1.159). Catalysed by inositol-1,3,4-trisphosphate 5/6-kinase / inositol-tetrakisphosphate 1-kinase: ITPK1 (115477710), 115480378.
2. 1D-myo-Inositol 1,3,4,6-tetrakisphosphate => 1D-myo-Inositol 1,3,4,5,6-pentakisphosphate. ATP + 1D-myo-Inositol 1,3,4,6-tetrakisphosphate <=> ADP + 1D-myo-Inositol 1,3,4,5,6-pentakisphosphate (R03478, EC 2.7.1.140). Catalysed by inositol-polyphosphate multikinase: IPMK (115470149).
3. 1D-myo-Inositol 1,3,4,5,6-pentakisphosphate => Phytic acid. Phytic acid + ADP <=> 1D-myo-Inositol 1,3,4,5,6-pentakisphosphate + ATP (R05202, EC 2.7.1.158). Catalysed by inositol-pentakisphosphate 2-kinase: IPPK (115472733).

[Further reactions]
* 1-Phosphatidyl-D-myo-inositol => Inositol 1-phosphate. 1-Phosphatidyl-D-myo-inositol + H2O <=> Inositol 1-phosphate + 1,2-Diacyl-sn-glycerol (R03332, EC 3.1.4.11, 4.6.1.13). Catalysed by phosphatidylinositol phospholipase C, gamma-1: PLCG1, 115480882; 1-phosphatidylinositol phosphodiesterase: 115473826, 115473872, 115474224, 115474717, 115474806, 115474807, 115474855, 115474859, 115474860, 115474861, 115474862, 115474864, 115475012; phosphatidylinositol phospholipase C, delta: PLCD1, PLCD4, PLCD3; phosphatidylinositol phospholipase C, beta: 115459092, PLCB1, PLCB4, PLCB2, PLCB3; phosphatidylinositol phospholipase C, gamma-2: PLCG2; phosphatidylinositol phospholipase C, epsilon: PLCE1; phosphatidylinositol phospholipase C, zeta: PLCZ1; phosphatidylinositol phospholipase C, eta: PLCH2, PLCH1.
* Inositol 1-phosphate => myo-Inositol. Inositol 1-phosphate + H2O <=> myo-Inositol + Orthophosphate (R01185, EC 3.1.3.25). Catalysed by myo-inositol-1(or 4)-monophosphatase: IMPA2, IMPA1.
* 3-Oxopropanoate => Acetyl-CoA. 3-Oxopropanoate + CoA + NAD+ <=> Acetyl-CoA + CO2 + NADH + H+ (R00705, EC 1.2.1.18, 1.2.1.27). Catalysed by malonate-semialdehyde dehydrogenase (acetylating) / methylmalonate-semialdehyde dehydrogenase: ALDH6A1 (115477451).
* 3-Oxopropanoate => Acetyl-CoA. 3-Oxopropanoate + CoA + NADP+ <=> Acetyl-CoA + CO2 + NADPH + H+ (R00706, EC 1.2.1.18). Catalysed by malonate-semialdehyde dehydrogenase (acetylating) / methylmalonate-semialdehyde dehydrogenase: ALDH6A1.
* Glycerone phosphate => D-Glyceraldehyde 3-phosphate. D-Glyceraldehyde 3-phosphate <=> Glycerone phosphate (R01015, EC 5.3.1.1). Catalysed by triosephosphate isomerase (TIM): TPI1 (115457954).
* myo-Inositol => D-Glucuronate. myo-Inositol + Oxygen <=> D-Glucuronate + H2O (R01184, EC 1.13.99.1). Catalysed by inositol oxygenase: 115478682, MIOX (115479118).
* myo-Inositol => 1-Phosphatidyl-D-myo-inositol. CDP-diacylglycerol + myo-Inositol <=> CMP + 1-Phosphatidyl-D-myo-inositol (R01802, EC 2.7.8.11). Catalysed by CDP-diacylglycerol--inositol 3-phosphatidyltransferase: CDIPT (115473745).
* 1-Phosphatidyl-D-myo-inositol => 1-Phosphatidyl-1D-myo-inositol 3-phosphate. ATP + 1-Phosphatidyl-D-myo-inositol <=> ADP + 1-Phosphatidyl-1D-myo-inositol 3-phosphate (R03362, EC 2.7.1.137, 2.7.1.154). Catalysed by phosphatidylinositol 3-kinase: PIK3C3 (115462842); phosphatidylinositol-4-phosphate 3-kinase: PIK3C2A (115468914), PIK3C2G (115478018), PIK3C2B (115481699).
* 1-Phosphatidyl-1D-myo-inositol 3-phosphate => 1-Phosphatidyl-D-myo-inositol. 1-Phosphatidyl-1D-myo-inositol 3-phosphate + H2O <=> 1-Phosphatidyl-D-myo-inositol + Orthophosphate (R03363, EC 3.1.3.64, 3.1.3.67). Catalysed by myotubularin: MTM1 (115473813); phosphatidylinositol-3,4,5-trisphosphate 3-phosphatase and dual-specificity protein phosphatase PTEN: PTEN (115470135).
* Phosphatidylinositol-3,4,5-trisphosphate => 1-Phosphatidyl-D-myo-inositol 4,5-bisphosphate. Phosphatidylinositol-3,4,5-trisphosphate + H2O <=> 1-Phosphatidyl-D-myo-inositol 4,5-bisphosphate + Orthophosphate (R04513, EC 3.1.3.67). Catalysed by phosphatidylinositol-3,4,5-trisphosphate 3-phosphatase and dual-specificity protein phosphatase PTEN: PTEN.
* 1-Phosphatidyl-D-myo-inositol 4,5-bisphosphate => 1-Phosphatidyl-1D-myo-inositol 4-phosphate. 1-Phosphatidyl-D-myo-inositol 4,5-bisphosphate + H2O <=> 1-Phosphatidyl-1D-myo-inositol 4-phosphate + Orthophosphate (R04404, EC 3.1.3.36). Catalysed by inositol polyphosphate 5-phosphatase INPP5B/F: OCRL (115473688), INPP5B (115479867); inositol polyphosphate 5-phosphatase INPP5E: INPP5E (115473026); synaptojanin: SYNJ2 (115466855), SYNJ1 (115469470).
* 1-Phosphatidyl-1D-myo-inositol 4-phosphate => 1-Phosphatidyl-1D-myo-inositol 3,4-bisphosphate. ATP + 1-Phosphatidyl-1D-myo-inositol 4-phosphate <=> ADP + 1-Phosphatidyl-1D-myo-inositol 3,4-bisphosphate (R05795, EC 2.7.1.154). Catalysed by phosphatidylinositol-4-phosphate 3-kinase: PIK3C2A, PIK3C2G, PIK3C2B.
* 1-Phosphatidyl-1D-myo-inositol 3,4-bisphosphate => 1-Phosphatidyl-1D-myo-inositol 3-phosphate. 1-Phosphatidyl-1D-myo-inositol 3,4-bisphosphate + H2O <=> 1-Phosphatidyl-1D-myo-inositol 3-phosphate + Orthophosphate (R07299, EC 3.1.3.66). Catalysed by inositol polyphosphate-4-phosphatase: INPP4B, INPP4A.
* 1-Phosphatidyl-1D-myo-inositol 3-phosphate => 1-Phosphatidyl-1D-myo-inositol 3,5-bisphosphate. ATP + 1-Phosphatidyl-1D-myo-inositol 3-phosphate <=> ADP + 1-Phosphatidyl-1D-myo-inositol 3,5-bisphosphate (R05802, EC 2.7.1.150). Catalysed by 1-phosphatidylinositol-3-phosphate 5-kinase: PIKFYVE (115474982).
* 1-Phosphatidyl-1D-myo-inositol 3,5-bisphosphate => 1-Phosphatidyl-1D-myo-inositol 5-phosphate. 1-Phosphatidyl-1D-myo-inositol 3,5-bisphosphate + H2O <=> 1-Phosphatidyl-1D-myo-inositol 5-phosphate + Orthophosphate (R10928, EC 3.1.3.95). Catalysed by myotubularin: MTM1; myotubularin-related protein 1/2: 115459614, MTMR2 (115467861), MTMR1 (115473812); myotubularin-related protein 3/4: MTMR3 (115479570), MTMR4 (115482351); myotubularin-related protein 6/7/8: MTMR7 (115462650), MTMR6 (115468536), MTMR8 (115474648); myotubularin-related protein 14: MTMR14 (115471874).
* 1-Phosphatidyl-1D-myo-inositol 5-phosphate => 1-Phosphatidyl-D-myo-inositol 4,5-bisphosphate. ATP + 1-Phosphatidyl-1D-myo-inositol 5-phosphate <=> ADP + 1-Phosphatidyl-D-myo-inositol 4,5-bisphosphate (R05803, EC 2.7.1.149). Catalysed by 1-phosphatidylinositol-5-phosphate 4-kinase: PIP4K2C (115465838), PIP4K2A (115467848), PIP4K2B (115481908).
* 1-Phosphatidyl-D-myo-inositol 4,5-bisphosphate => Phosphatidylinositol-3,4,5-trisphosphate. ATP + 1-Phosphatidyl-D-myo-inositol 4,5-bisphosphate <=> ADP + Phosphatidylinositol-3,4,5-trisphosphate (R04545, EC 2.7.1.153). Catalysed by phosphatidylinositol-4,5-bisphosphate 3-kinase catalytic subunit alpha/beta/delta: 115458021, PIK3CA (115478448), PIK3CB (115479338), PIK3CD (115482588); phosphatidylinositol-4,5-bisphosphate 3-kinase catalytic subunit gamma: 115472943, PIK3CG (115479068).
* Phosphatidylinositol-3,4,5-trisphosphate => 1-Phosphatidyl-1D-myo-inositol 3,4-bisphosphate. Phosphatidylinositol-3,4,5-trisphosphate + H2O <=> 1-Phosphatidyl-1D-myo-inositol 3,4-bisphosphate + Orthophosphate (R09827, EC 3.1.3.36, 3.1.3.86). Catalysed by inositol polyphosphate 5-phosphatase INPP5B/F: OCRL, INPP5B; phosphatidylinositol-3,4,5-trisphosphate 5-phosphatase 1: INPP5D (115478657); phosphatidylinositol-3,4,5-trisphosphate 5-phosphatase 2: INPPL1 (115468337), 115474352; inositol polyphosphate 5-phosphatase INPP5E: INPP5E; synaptojanin: SYNJ2, SYNJ1.
* 1-Phosphatidyl-1D-myo-inositol 3,5-bisphosphate => 1-Phosphatidyl-1D-myo-inositol 3-phosphate. 1-Phosphatidyl-1D-myo-inositol 3,5-bisphosphate + H2O <=> 1-Phosphatidyl-1D-myo-inositol 3-phosphate + Orthophosphate (R12124, EC 3.1.3.-). Catalysed by phosphatidylinositol 3,5-bisphosphate 5-phosphatase: FIG4 (115467328).
* 1-Phosphatidyl-1D-myo-inositol 4-phosphate => 1-Phosphatidyl-D-myo-inositol. 1-Phosphatidyl-1D-myo-inositol 4-phosphate + H2O <=> 1-Phosphatidyl-D-myo-inositol + Orthophosphate (R11680, EC 3.1.3.-). Catalysed by phosphatidylinositol 4-phosphatase: SACM1L (115470782); phosphatidylinositol 4-phosphatase: INPP5F (115469870).
* D-myo-Inositol 1,4,5-trisphosphate => 1D-myo-Inositol 1,4-bisphosphate. D-myo-Inositol 1,4,5-trisphosphate + H2O <=> 1D-myo-Inositol 1,4-bisphosphate + Orthophosphate (R03394, EC 3.1.3.56). Catalysed by inositol polyphosphate 5-phosphatase INPP5A: INPP5A; inositol polyphosphate 5-phosphatase INPP5J/K: INPP5J, INPP5K.
* 1D-myo-Inositol 1,4-bisphosphate => myo-Inositol 4-phosphate. 1D-myo-Inositol 1,4-bisphosphate + H2O <=> myo-Inositol 4-phosphate + Orthophosphate (R03393, EC 3.1.3.57). Catalysed by inositol polyphosphate 1-phosphatase: 115465897, INPP1.
* myo-Inositol 4-phosphate => myo-Inositol. myo-Inositol 4-phosphate + H2O <=> myo-Inositol + Orthophosphate (R01186, EC 3.1.3.25). Catalysed by myo-inositol-1(or 4)-monophosphatase: IMPA2, IMPA1.
* D-myo-Inositol 1,4,5-trisphosphate => 1D-myo-Inositol 1,4,5,6-tetrakisphosphate. ATP + D-myo-Inositol 1,4,5-trisphosphate <=> ADP + 1D-myo-Inositol 1,4,5,6-tetrakisphosphate (R05800, EC 2.7.1.151). Catalysed by inositol-polyphosphate multikinase: IPMK.
* 1D-myo-Inositol 1,4,5,6-tetrakisphosphate => 1D-myo-Inositol 1,3,4,5,6-pentakisphosphate. ATP + 1D-myo-Inositol 1,4,5,6-tetrakisphosphate <=> ADP + 1D-myo-Inositol 1,3,4,5,6-pentakisphosphate (R05801, EC 2.7.1.151). Catalysed by inositol-polyphosphate multikinase: IPMK.
* 1D-myo-Inositol 1,3,4,5-tetrakisphosphate => D-myo-Inositol 1,4,5-trisphosphate. 1D-myo-Inositol 1,3,4,5-tetrakisphosphate + H2O <=> D-myo-Inositol 1,4,5-trisphosphate + Orthophosphate (R03434, EC 3.1.3.62). Catalysed by multiple inositol-polyphosphate phosphatase / 2,3-bisphosphoglycerate 3-phosphatase: MINPP1 (115470139).
* 1D-myo-Inositol 1,3,4-trisphosphate => 1D-myo-Inositol 1,3,4,5-tetrakisphosphate. ATP + 1D-myo-Inositol 1,3,4-trisphosphate <=> ADP + 1D-myo-Inositol 1,3,4,5-tetrakisphosphate (R03428, EC 2.7.1.159). Catalysed by inositol-1,3,4-trisphosphate 5/6-kinase / inositol-tetrakisphosphate 1-kinase: ITPK1, 115480378.
* Phytic acid => 1-Diphosinositol pentakisphosphate. ATP + Phytic acid <=> ADP + 1-Diphosinositol pentakisphosphate (R05799, EC 2.7.4.24). Catalysed by inositol-hexakisphosphate/diphosphoinositol-pentakisphosphate 1-kinase: PPIP5K1 (115459840), PPIP5K2 (115463174).
* 1-Diphosinositol pentakisphosphate => 1D-myo-Inositol 1,5-bis(diphosphate) 2,3,4,6-tetrakisphosphate. ATP + 1-Diphosinositol pentakisphosphate <=> ADP + 1D-myo-Inositol 1,5-bis(diphosphate) 2,3,4,6-tetrakisphosphate (R10548, EC 2.7.4.21). Catalysed by inositol-hexakisphosphate 5-kinase: IP6K2 (115471565), IP6K1 (115471594), IP6K3 (115482160).
* Phytic acid => 5-PP-InsP5. ATP + Phytic acid <=> ADP + 5-PP-InsP5 (R09087, EC 2.7.4.21). Catalysed by inositol-hexakisphosphate 5-kinase: IP6K2, IP6K1, IP6K3.
* 5-PP-InsP5 => 1D-myo-Inositol 1,5-bis(diphosphate) 2,3,4,6-tetrakisphosphate. ATP + 5-PP-InsP5 <=> ADP + 1D-myo-Inositol 1,5-bis(diphosphate) 2,3,4,6-tetrakisphosphate (R08964, EC 2.7.4.24). Catalysed by inositol-hexakisphosphate/diphosphoinositol-pentakisphosphate 1-kinase: PPIP5K1, PPIP5K2.
* D-myo-Inositol 1,3-bisphosphate => Inositol 1-phosphate. D-myo-Inositol 1,3-bisphosphate + H2O <=> Inositol 1-phosphate + Orthophosphate (R03330, EC 3.1.3.64). Catalysed by myotubularin: MTM1.
* 1D-myo-Inositol 3,4,5,6-tetrakisphosphate <=> 1D-myo-Inositol 1,3,4,5,6-pentakisphosphate. ATP + 1D-myo-Inositol 3,4,5,6-tetrakisphosphate <=> ADP + 1D-myo-Inositol 1,3,4,5,6-pentakisphosphate (R03479, EC 2.7.1.134). Catalysed by inositol-1,3,4-trisphosphate 5/6-kinase / inositol-tetrakisphosphate 1-kinase: ITPK1, 115480378.
* D-Glucose 6-phosphate <=> 1D-myo-Inositol 3-phosphate (R07324, EC 5.5.1.4). Catalysed by myo-inositol-1-phosphate synthase: ISYNA1 (115480020).

[Modules complete in this genome]
* Inositol phosphate metabolism, PI=> PIP2 => Ins(1,4,5)P3 => Ins(1,3,4,5)P4 (M00130)
* Inositol phosphate metabolism, Ins(1,3,4,5)P4 => Ins(1,3,4)P3 => myo-inositol (M00131)
* Inositol phosphate metabolism, Ins(1,3,4)P3 => phytate (M00132)
